scopoletin biosynthesis

Organism: Kalanchoe laxiflora
Source: KlaxifloraCyc enzyme list, placed on PMN pathways by enzyme name (computationally predicted pathway/genome database)

Reaction steps:
1. S-adenosyl-L-methionine + (E)-caffeoyl-CoA => H+ + feruloyl-CoA + S-adenosyl-L-homocysteine (EC 2.1.1.104; CAFFEOYL-COA-O-METHYLTRANSFERASE-RXN)
   enzyme: caffeoyl-CoA O-methyltransferase, encoded by Kalax.0027s0158, Kalax.0773s0025, Kalax.0036s0057, Kalax.0521s0010, Kalax.0678s0016, Kalax.0678s0017, Kalax.0001s0001, Kalax.0818s0016, Kalax.0232s0024, Kalax.0255s0011, Kalax.1461s0003, Kalax.0016s0226, Kalax.0031s0113, Kalax.0205s0020, Kalax.0407s0007
2. feruloyl-CoA + 2-oxoglutarate + dioxygen => 6'-hydroxyferuloyl-CoA + succinate + CO2 (EC 1.14.11; RXN-12349)
   enzyme: 4-feruloyl 2-hydroxylase, encoded by Kalax.0216s0068, Kalax.0220s0007, Kalax.1222s0002, Kalax.0364s0028, Kalax.0057s0006, Kalax.1727s0003
3. 6'-hydroxyferuloyl-CoA => scopoletin + coenzyme A (RXN-12350; spontaneous)

Genes (21): Kalax.0027s0158, Kalax.0773s0025, Kalax.0036s0057, Kalax.0521s0010, Kalax.0678s0016, Kalax.0678s0017, Kalax.0001s0001, Kalax.0818s0016, Kalax.0232s0024, Kalax.0255s0011, Kalax.1461s0003, Kalax.0016s0226, Kalax.0031s0113, Kalax.0205s0020, Kalax.0407s0007, Kalax.0216s0068, Kalax.0220s0007, Kalax.1222s0002, Kalax.0364s0028, Kalax.0057s0006, Kalax.1727s0003

Identifier: PWY-6792
Pathway class: Coumarins Biosynthesis
Linked pathways: (E)-caffeoyl-CoA -> phenylpropanoid biosynthesis
Evidence in the reference record: experimental
References: PMID 18547395

Summary (from the reference record of this pathway):
Scopoletin (7-hydroxy-6-methoxy coumarin) is a hydroxycoumarin. It is found in a number of plant species including Arabidopsis, cassava, sweet potato, sunflower, cotton and tobacco [PMID 19004461, 18547395]. Scopoletin is thought to be involved in plant defense responses. In tobacco, accumulation of scopoletin was shown to strongly correlate with tobacco mosaic virus-induced localized acquired resistance [PMID 12060240]. Scopoletin was indicated to have many pharmacological effects as well, such as antidepressant [PMID 20599906], anti-arthritic [PMID 21078410], anti-gastro-esophageal inflammatory [PMID 21163341], potential in ameliorate insulin resistance [PMID 20886413], and potential in treatment of hypertriglyceridemia [PMID 17786283]. In addition, it was also shown to have antitermite activity [PMID 20563628]. The biosynthesis pathway leading to scopoletin in plants is still largely unclear. Genetic and biochemical evidence in Arabidopsis supports that, in this plant, scopoletin is derived from feruloyl-CoA, not ferulate [PMID 18547395] as previously thought. A 2-oxoglutarate-dependent dioxygenase is responsible for the ortho-hydroxylation of feruloyl-CoA, an important branch point from lignin biosynthesis. Ortho-hydroxylation of the feruloyl-CoA aromatic ring is followed by trans-cis isomerization of the side chain, and subsequent lactonization to close the ring and yield scopoletin. The mechanism of the E-Z isomerization step in the biosynthesis of coumarins varies between genera or even species, for being either light-dependent photoisomerization or light-independent enzyme catalyzed isomerization [PMID 19004461]. It is not clear what mechanism is involved in the above depicted scopoletin biosynthesis pathway in Arabidopsis.
